Ribosome - Ensifer canadensis
KEGG pathway ecaa03010
Organism: Ensifer canadensis (Prokaryotes > Bacteria > Alphaproteobacteria > Ensifer)
Projected from a reference pathway through KEGG orthologs, so not all of it need apply to this organism.
Class: Genetic Information Processing > Translation

[Genes]
- J3R84_13915: 16S ribosomal RNA [K01977]
- J3R84_15980: 16S ribosomal RNA [K01977]
- J3R84_18060: 16S ribosomal RNA [K01977]
- J3R84_27885: 16S ribosomal RNA [K01977]
- J3R84_33935: 16S ribosomal RNA [K01977]
- J3R84_13900: 23S ribosomal RNA [K01980]
- J3R84_15965: 23S ribosomal RNA [K01980]
- J3R84_18075: 23S ribosomal RNA [K01980]
- J3R84_27870: 23S ribosomal RNA [K01980]
- J3R84_33920: 23S ribosomal RNA [K01980]
- rrf (J3R84_13895): 5S ribosomal RNA [K01985]
- rrf (J3R84_15960): 5S ribosomal RNA [K01985]
- rrf (J3R84_18080): 5S ribosomal RNA [K01985]
- rrf (J3R84_27865): 5S ribosomal RNA [K01985]
- rrf (J3R84_33915): 5S ribosomal RNA [K01985]
- rpsA (J3R84_18805): 30S ribosomal protein S1 [K02945]
- rpsB (J3R84_06250): 30S ribosomal protein S2 [K02967]
- rpsC (J3R84_05475): 30S ribosomal protein S3 [K02982]
- rpsD (J3R84_07810): 30S ribosomal protein S4 [K02986]
- rpsE (J3R84_05530): 30S ribosomal protein S5 [K02988]
- rpsF (J3R84_04260): 30S ribosomal protein S6 [K02990]
- rpsG (J3R84_05425): 30S ribosomal protein S7 [K02992]
- rpsH (J3R84_05515): 30S ribosomal protein S8 [K02994]
- rpsI (J3R84_04830): 30S ribosomal protein S9 [K02996]
- rpsJ (J3R84_05440): 30S ribosomal protein S10 [K02946]
- rpsK (J3R84_05560): 30S ribosomal protein S11 [K02948]
- rpsL (J3R84_05420): 30S ribosomal protein S12 [K02950]
- rpsM (J3R84_05555): 30S ribosomal protein S13 [K02952]
- rpsN (J3R84_05510): 30S ribosomal protein S14 [K02954]
- rpsO (J3R84_18705): 30S ribosomal protein S15 [K02956]
- rpsP (J3R84_17030): 30S ribosomal protein S16 [K02959]
- rpsQ (J3R84_05490): 30S ribosomal protein S17 [K02961]
- rpsR (J3R84_04255): 30S ribosomal protein S18 [K02963]
- rpsS (J3R84_05465): 30S ribosomal protein S19 [K02965]
- rpsT (J3R84_19580): 30S ribosomal protein S20 [K02968]
- rpsU (J3R84_15350): 30S ribosomal protein S21 [K02970]
- rpsU (J3R84_16095): 30S ribosomal protein S21 [K02970]
- rplA (J3R84_05390): 50S ribosomal protein L1 [K02863]
- rplB (J3R84_05460): 50S ribosomal protein L2 [K02886]
- rplC (J3R84_05445): 50S ribosomal protein L3 [K02906]
- rplD (J3R84_05450): 50S ribosomal protein L4 [K02926]
- rplE (J3R84_05505): 50S ribosomal protein L5 [K02931]
- rplF (J3R84_05520): 50S ribosomal protein L6 [K02933]
- rplI (J3R84_04245): 50S ribosomal protein L9 [K02939]
- rplJ (J3R84_05395): 50S ribosomal protein L10 [K02864]
- rplK (J3R84_05385): 50S ribosomal protein L11 [K02867]
- rplL (J3R84_05400): 50S ribosomal protein L7/L12 [K02935]
- rplM (J3R84_04835): 50S ribosomal protein L13 [K02871]
- rplN (J3R84_05495): 50S ribosomal protein L14 [K02874]
- rplO (J3R84_05540): 50S ribosomal protein L15 [K02876]
- rplP (J3R84_05480): 50S ribosomal protein L16 [K02878]
- rplQ (J3R84_05570): 50S ribosomal protein L17 [K02879]
- rplR (J3R84_05525): 50S ribosomal protein L18 [K02881]
- rplS (J3R84_17010): 50S ribosomal protein L19 [K02884]
- rplT (J3R84_19015): 50S ribosomal protein L20 [K02887]
- rplU (J3R84_16740): 50S ribosomal protein L21 [K02888]
- rplV (J3R84_05470): 50S ribosomal protein L22 [K02890]
- J3R84_05455: 50S ribosomal protein L23 [K02892]
- rplX (J3R84_05500): 50S ribosomal protein L24 [K02895]
- J3R84_12195: 50S ribosomal protein L25/general stress protein Ctc [K02897]
- rpmA (J3R84_16745): 50S ribosomal protein L27 [K02899]
- rpmB (J3R84_14275): 50S ribosomal protein L28 [K02902]
- rpmC (J3R84_05485): 50S ribosomal protein L29 [K02904]
- rpmD (J3R84_05535): 50S ribosomal protein L30 [K02907]
- rpmE (J3R84_14910): 50S ribosomal protein L31 [K02909]
- rpmF (J3R84_17295): 50S ribosomal protein L32 [K02911]
- rpmG (J3R84_05135): 50S ribosomal protein L33 [K02913]
- rpmH (J3R84_00445): 50S ribosomal protein L34 [K02914]
- rpmI (J3R84_19010): 50S ribosomal protein L35 [K02916]
- ykgO (J3R84_14985): type [K02919]
